MapMan bin: Protein homeostasis > ubiquitin-proteasome system > ubiquitin-fold protein deconjugation > SUMO deconjugation > protease (ELS)
Species: Beta vulgaris subsp. vulgaris
Database: MapMan bin assignment (MapMan store resource 534)
Identifier: 19.2.3.2.1
Parent bin: Protein homeostasis > ubiquitin-proteasome system > ubiquitin-fold protein deconjugation > SUMO deconjugation

Genes assigned to this bin (1):
- bv_002990_omdg
